Propanoate metabolism in Lachnospiraceae nov ERR1022478
Subsystem of AGORA2 Lachnospiraceae nov ERR1022478, a genome-scale metabolic model of Lachnospiraceae nov ERR1022478, version 2.01. It holds 5 reactions and 11 genes.
Reactions are grouped by the subsystem they have in other AGORA2 strains.

1. S Propane 1 2 diol dehydratase, EC 4.2.1.28
   (S)-propane-1,2-diol => H2O + Propanal  (cytoplasm)
   Genes: ERR1022478.contigs.RAST.CDS.773 or ERR1022478.contigs.RAST.CDS.775 or ERR1022478.contigs.RAST.CDS.774

2. Acetoacetyl Coenzyme A:Acetate Coa-Transferase, EC 6.2.1.16
   Acetoacetate + ATP + CoA => Acetoacetyl-CoA + AMP + Diphosphate  (cytoplasm)
   Genes: unknown gene and (ERR1022478.contigs.RAST.CDS.2141 or ERR1022478.contigs.RAST.CDS.2606)

3. 2-Oxobutanoate formate lyase, EC 2.3.1.54
   2-Oxobutanoate + CoA => Formate + Propanoyl-CoA  (cytoplasm)
   Genes: ERR1022478.contigs.RAST.CDS.593 or ERR1022478.contigs.RAST.CDS.1099 or ERR1022478.contigs.RAST.CDS.413

4. Phosphate acetyltransferase, EC 2.3.1.8
   phosphate + Propanoyl-CoA => CoA + Propanoyl phosphate  (cytoplasm)
   Genes: ERR1022478.contigs.RAST.CDS.2099 or ERR1022478.contigs.RAST.CDS.381

5. Propionate kinase, EC 2.7.2.1
   ADP + Propanoyl phosphate <=> ATP + Propionate  (cytoplasm)
   Genes: ERR1022478.contigs.RAST.CDS.2073

Genes: ERR1022478.contigs.RAST.CDS.773, ERR1022478.contigs.RAST.CDS.775, ERR1022478.contigs.RAST.CDS.774, ERR1022478.contigs.RAST.CDS.2141, ERR1022478.contigs.RAST.CDS.2606, ERR1022478.contigs.RAST.CDS.593, ERR1022478.contigs.RAST.CDS.1099, ERR1022478.contigs.RAST.CDS.413, ERR1022478.contigs.RAST.CDS.2073, ERR1022478.contigs.RAST.CDS.2099, ERR1022478.contigs.RAST.CDS.381